Organism: Bremerella volcania. Proteins placed by automatic annotation (unreviewed entries).

Sub-pathway: (S)-dihydroorotate from bicarbonate
Step 1 of 3: carbamoyl-phosphate synthase (glutamine-hydrolyzing) (EC 6.3.5.5); glutaminase (EC 3.5.1.2). Genes: carA (Pan97_43640, A0A518CDJ6)
  hydrogencarbonate + L-glutamine + 2 ATP + H2O = carbamoyl phosphate + L-glutamate + 2 ADP + phosphate + 2 H(+) [RHEA:18633]
  L-glutamine + H2O = L-glutamate + NH4(+) [RHEA:15889]
Step 1 of 3: carbamoyl-phosphate synthase (glutamine-hydrolyzing) (EC 6.3.5.5); carbamoyl-phosphate synthase (ammonia) (EC 6.3.4.16). Genes: carB (Pan97_50750, A0A518CFJ9)
  hydrogencarbonate + L-glutamine + 2 ATP + H2O = carbamoyl phosphate + L-glutamate + 2 ADP + phosphate + 2 H(+) [RHEA:18633]
  hydrogencarbonate + NH4(+) + 2 ATP = carbamoyl phosphate + 2 ADP + phosphate + 2 H(+) [RHEA:18029]
Step 2 of 3: aspartate carbamoyltransferase (EC 2.1.3.2). Genes: pyrB (Pan97_11720, A0A518C4L7)
  carbamoyl phosphate + L-aspartate = N-carbamoyl-L-aspartate + phosphate + H(+) [RHEA:20013]

Sub-pathway: UMP from orotate
Step 1 of 2: orotate phosphoribosyltransferase (EC 2.4.2.10). Genes: pyrE (Pan97_02580, A0A518C233)
  orotidine 5'-phosphate + diphosphate = orotate + 5-phospho-alpha-D-ribose 1-diphosphate [RHEA:10380]
Step 2 of 2: orotidine-5'-phosphate decarboxylase (EC 4.1.1.23). Genes: pyrF (Pan97_24560, A0A518C891)
  orotidine 5'-phosphate + H(+) = UMP + CO2 [RHEA:11596]

Not placed at a step:
Member. Genes: pyrDB (Pan97_34250, A0A518CAX7)
  (S)-dihydroorotate + A = orotate + AH2 [RHEA:18073]

Pathway: UMP biosynthesis via de novo pathway (pyrimidine metabolism) in Bremerella volcania.
